Organism: Sipha flava. Proteins placed by automatic annotation (unreviewed entries).

Member: trimethyllysine dioxygenase (EC 1.14.11.8). Genes: LOC112686211 (A0A2S2R2N2)
  N(6),N(6),N(6)-trimethyl-L-lysine + 2-oxoglutarate + O2 = (3S)-3-hydroxy-N(6),N(6),N(6)-trimethyl-L-lysine + succinate + CO2 [RHEA:14181]
Other members. Genes: LOC112688693 (A0A8B8G4D3)

Pathway: carnitine biosynthesis (amine and polyamine biosynthesis) in Sipha flava.
